Organism: Cucumis sativus
Source: MapMan bin assignment (MapMan store resource 536)

Genes assigned to this bin (3):
- csav3_1g035880
- csav3_6g031740
- csav3_6g016520

MapMan bin: Lipid metabolism > sphingolipid metabolism > sphingolipid homeostasis > ceramidase activities > neutral ceramidase (NCER)
Identifier: 5.4.6.1.1
Parent bin: Lipid metabolism > sphingolipid metabolism > sphingolipid homeostasis > ceramidase activities
